Organism: Aquilegia coerulea
Source: PlantRegMap
Method: promoter scan with the factor's binding motif, no further support

Genes with the motif in their promoter (650):
Aqcoe0009s0004, Aqcoe0071s0001, Aqcoe0075s0002, Aqcoe0084s0002, Aqcoe0153s0002, Aqcoe0167s0001, Aqcoe0541s0001, Aqcoe0978s0001, Aqcoe1291s0002, Aqcoe1G000300, Aqcoe1G009000, Aqcoe1G010600, Aqcoe1G019300, Aqcoe1G019400, Aqcoe1G020100, Aqcoe1G020900, Aqcoe1G022600, Aqcoe1G028700, Aqcoe1G032400, Aqcoe1G035100, Aqcoe1G036400, Aqcoe1G045200, Aqcoe1G045400, Aqcoe1G048200, Aqcoe1G056000,
Aqcoe1G058900, Aqcoe1G059500, Aqcoe1G059600, Aqcoe1G063300, Aqcoe1G063400, Aqcoe1G063600, Aqcoe1G067800, Aqcoe1G068400, Aqcoe1G077600, Aqcoe1G084400, Aqcoe1G088500, Aqcoe1G090900, Aqcoe1G119800, Aqcoe1G128400, Aqcoe1G131100, Aqcoe1G134300, Aqcoe1G137200, Aqcoe1G148400, Aqcoe1G150100, Aqcoe1G154900, Aqcoe1G169200, Aqcoe1G173700, Aqcoe1G174600, Aqcoe1G200200, Aqcoe1G200500,
Aqcoe1G203500, Aqcoe1G208000, Aqcoe1G210400, Aqcoe1G221500, Aqcoe1G221600, Aqcoe1G225600, Aqcoe1G233100, Aqcoe1G233200, Aqcoe1G244300, Aqcoe1G245800, Aqcoe1G247000, Aqcoe1G258600, Aqcoe1G275300, Aqcoe1G278600, Aqcoe1G287400, Aqcoe1G289000, Aqcoe1G290400, Aqcoe1G294500, Aqcoe1G306700, Aqcoe1G309100, Aqcoe1G312400, Aqcoe1G312500, Aqcoe1G316700, Aqcoe1G318800, Aqcoe1G321500,
Aqcoe1G338000, Aqcoe1G339800, Aqcoe1G347100, Aqcoe1G371200, Aqcoe1G373900, Aqcoe1G376200, Aqcoe1G379500, Aqcoe1G381800, Aqcoe1G384700, Aqcoe1G389300, Aqcoe1G389600, Aqcoe1G392200, Aqcoe1G393300, Aqcoe1G394500, Aqcoe1G394600, Aqcoe1G401000, Aqcoe1G401800, Aqcoe1G404500, Aqcoe1G411100, Aqcoe1G416200, Aqcoe1G428100, Aqcoe1G430300, Aqcoe1G430400, Aqcoe1G431000, Aqcoe1G434400,
Aqcoe1G437600, Aqcoe1G449400, Aqcoe1G456600, Aqcoe1G464400, Aqcoe1G471400, Aqcoe1G471500, Aqcoe1G472300, Aqcoe1G477000, Aqcoe1G480500, Aqcoe1G485300, Aqcoe1G487700, Aqcoe1G491000, Aqcoe1G499800, Aqcoe1G500000, Aqcoe2G001100, Aqcoe2G004800, Aqcoe2G006900, Aqcoe2G010500, Aqcoe2G011100, Aqcoe2G017200, Aqcoe2G018100, Aqcoe2G019400, Aqcoe2G030100, Aqcoe2G031400, Aqcoe2G042200,
Aqcoe2G046400, Aqcoe2G054000, Aqcoe2G057700, Aqcoe2G057800, Aqcoe2G060100, Aqcoe2G060300, Aqcoe2G070100, Aqcoe2G075500, Aqcoe2G075800, Aqcoe2G078700, Aqcoe2G079200, Aqcoe2G080300, Aqcoe2G084100, Aqcoe2G098900, Aqcoe2G099700, Aqcoe2G100300, Aqcoe2G107800, Aqcoe2G109500, Aqcoe2G117400, Aqcoe2G119800, Aqcoe2G120000, Aqcoe2G141300, Aqcoe2G151200, Aqcoe2G152100, Aqcoe2G155100,
Aqcoe2G155800, Aqcoe2G155900, Aqcoe2G157500, Aqcoe2G158000, Aqcoe2G164100, Aqcoe2G165300, Aqcoe2G167900, Aqcoe2G175400, Aqcoe2G176100, Aqcoe2G177000, Aqcoe2G188100, Aqcoe2G189800, Aqcoe2G193000, Aqcoe2G195100, Aqcoe2G199800, Aqcoe2G210400, Aqcoe2G212500, Aqcoe2G221100, Aqcoe2G234100, Aqcoe2G248400, Aqcoe2G249300, Aqcoe2G252700, Aqcoe2G254000, Aqcoe2G256100, Aqcoe2G258400,
Aqcoe2G260100, Aqcoe2G262000, Aqcoe2G270300, Aqcoe2G270400, Aqcoe2G284800, Aqcoe2G285100, Aqcoe2G287300, Aqcoe2G296400, Aqcoe2G299600, Aqcoe2G310200, Aqcoe2G310300, Aqcoe2G312500, Aqcoe2G319700, Aqcoe2G323300, Aqcoe2G323600, Aqcoe2G336000, Aqcoe2G340100, Aqcoe2G341300, Aqcoe2G342000, Aqcoe2G348400, Aqcoe2G352300, Aqcoe2G359900, Aqcoe2G364800, Aqcoe2G364900, Aqcoe2G366500,
Aqcoe2G369500, Aqcoe2G370600, Aqcoe2G373200, Aqcoe2G375700, Aqcoe2G377000, Aqcoe2G377100, Aqcoe2G390100, Aqcoe2G390200, Aqcoe2G393600, Aqcoe2G399700, Aqcoe2G408400, Aqcoe2G409100, Aqcoe2G410900, Aqcoe2G413300, Aqcoe2G414400, Aqcoe2G415800, Aqcoe2G420500, Aqcoe2G434800, Aqcoe2G435500, Aqcoe2G436100, Aqcoe3G011000, Aqcoe3G015000, Aqcoe3G027600, Aqcoe3G028600, Aqcoe3G032000,
Aqcoe3G032200, Aqcoe3G034800, Aqcoe3G038200, Aqcoe3G038300, Aqcoe3G039800, Aqcoe3G060600, Aqcoe3G060700, Aqcoe3G071800, Aqcoe3G081700, Aqcoe3G084000, Aqcoe3G105800, Aqcoe3G119300, Aqcoe3G122400, Aqcoe3G126800, Aqcoe3G133600, Aqcoe3G140700, Aqcoe3G141400, Aqcoe3G143100, Aqcoe3G150500, Aqcoe3G151900, Aqcoe3G152000, Aqcoe3G154800, Aqcoe3G158100, Aqcoe3G164400, Aqcoe3G170500,
Aqcoe3G172800, Aqcoe3G176700, Aqcoe3G178000, Aqcoe3G186200, Aqcoe3G209600, Aqcoe3G216200, Aqcoe3G216700, Aqcoe3G220000, Aqcoe3G220300, Aqcoe3G226300, Aqcoe3G229700, Aqcoe3G234300, Aqcoe3G250300, Aqcoe3G256100, Aqcoe3G256200, Aqcoe3G258800, Aqcoe3G261800, Aqcoe3G263900, Aqcoe3G266700, Aqcoe3G267100, Aqcoe3G268100, Aqcoe3G280600, Aqcoe3G281100, Aqcoe3G288100, Aqcoe3G294500,
Aqcoe3G294900, Aqcoe3G295300, Aqcoe3G298700, Aqcoe3G308900, Aqcoe3G318300, Aqcoe3G323600, Aqcoe3G326400, Aqcoe3G342800, Aqcoe3G344200, Aqcoe3G345000, Aqcoe3G347000, Aqcoe3G350400, Aqcoe3G351600, Aqcoe3G352000, Aqcoe3G352900, Aqcoe3G355600, Aqcoe3G358000, Aqcoe3G364000, Aqcoe3G364200, Aqcoe3G364800, Aqcoe3G367600, Aqcoe3G371900, Aqcoe3G375300, Aqcoe3G380100, Aqcoe3G383900,
Aqcoe3G390200, Aqcoe3G390700, Aqcoe3G396400, Aqcoe3G415100, Aqcoe3G422200, Aqcoe3G425200, Aqcoe3G426000, Aqcoe3G433800, Aqcoe3G434200, Aqcoe3G436800, Aqcoe3G438300, Aqcoe3G443000, Aqcoe4G017200, Aqcoe4G020200, Aqcoe4G024600, Aqcoe4G025300, Aqcoe4G039600, Aqcoe4G048200, Aqcoe4G051000, Aqcoe4G051300, Aqcoe4G051400, Aqcoe4G052800, Aqcoe4G055100, Aqcoe4G059700, Aqcoe4G060100,
Aqcoe4G072200, Aqcoe4G072400, Aqcoe4G078700, Aqcoe4G081700, Aqcoe4G082000, Aqcoe4G084200, Aqcoe4G090600, Aqcoe4G095200, Aqcoe4G096700, Aqcoe4G097000, Aqcoe4G099000, Aqcoe4G099300, Aqcoe4G100200, Aqcoe4G103800, Aqcoe4G104200, Aqcoe4G120500, Aqcoe4G123100, Aqcoe4G123800, Aqcoe4G128100, Aqcoe4G128500, Aqcoe4G128800, Aqcoe4G134900, Aqcoe4G142600, Aqcoe4G152400, Aqcoe4G162900,
Aqcoe4G190500, Aqcoe4G192600, Aqcoe4G196200, Aqcoe4G197100, Aqcoe4G197400, Aqcoe4G199300, Aqcoe4G205600, Aqcoe4G206800, Aqcoe4G210400, Aqcoe4G216100, Aqcoe4G219900, Aqcoe4G235400, Aqcoe4G239300, Aqcoe4G239600, Aqcoe4G239800, Aqcoe4G246600, Aqcoe4G249700, Aqcoe4G255200, Aqcoe4G258900, Aqcoe4G272900, Aqcoe4G278300, Aqcoe4G279500, Aqcoe4G279600, Aqcoe4G280500, Aqcoe4G283900,
Aqcoe4G285200, Aqcoe4G290500, Aqcoe5G002700, Aqcoe5G014900, Aqcoe5G034100, Aqcoe5G038800, Aqcoe5G040900, Aqcoe5G041000, Aqcoe5G047200, Aqcoe5G047700, Aqcoe5G047800, Aqcoe5G051900, Aqcoe5G056000, Aqcoe5G056600, Aqcoe5G061300, Aqcoe5G065500, Aqcoe5G066500, Aqcoe5G067000, Aqcoe5G083800, Aqcoe5G090600, Aqcoe5G091400, Aqcoe5G092700, Aqcoe5G095900, Aqcoe5G096900, Aqcoe5G099000,
Aqcoe5G107300, Aqcoe5G119400, Aqcoe5G122300, Aqcoe5G122400, Aqcoe5G128000, Aqcoe5G134800, Aqcoe5G134900, Aqcoe5G136300, Aqcoe5G141000, Aqcoe5G147200, Aqcoe5G157000, Aqcoe5G158000, Aqcoe5G162300, Aqcoe5G162400, Aqcoe5G172200, Aqcoe5G194500, Aqcoe5G195600, Aqcoe5G195700, Aqcoe5G201300, Aqcoe5G208300, Aqcoe5G208400, Aqcoe5G214300, Aqcoe5G220000, Aqcoe5G225300, Aqcoe5G227000,
Aqcoe5G229600, Aqcoe5G230200, Aqcoe5G231000, Aqcoe5G240200, Aqcoe5G241200, Aqcoe5G250500, Aqcoe5G256900, Aqcoe5G258500, Aqcoe5G263000, Aqcoe5G275600, Aqcoe5G288500, Aqcoe5G289400, Aqcoe5G289500, Aqcoe5G289600, Aqcoe5G290000, Aqcoe5G293800, Aqcoe5G296600, Aqcoe5G299200, Aqcoe5G300300, Aqcoe5G315500, Aqcoe5G317200, Aqcoe5G317600, Aqcoe5G333600, Aqcoe5G337700, Aqcoe5G339000,
Aqcoe5G341900, Aqcoe5G350100, Aqcoe5G360500, Aqcoe5G371000, Aqcoe5G371100, Aqcoe5G377700, Aqcoe5G380200, Aqcoe5G387100, Aqcoe5G391000, Aqcoe5G397200, Aqcoe5G397700, Aqcoe5G398200, Aqcoe5G400300, Aqcoe5G409300, Aqcoe5G412800, Aqcoe5G418000, Aqcoe5G444900, Aqcoe5G447600, Aqcoe5G452200, Aqcoe5G452800, Aqcoe5G453600, Aqcoe5G455000, Aqcoe5G457300, Aqcoe5G459000, Aqcoe5G461800,
Aqcoe5G461900, Aqcoe5G464300, Aqcoe5G464400, Aqcoe5G466700, Aqcoe6G014500, Aqcoe6G020000, Aqcoe6G025200, Aqcoe6G025300, Aqcoe6G046500, Aqcoe6G050100, Aqcoe6G058800, Aqcoe6G066700, Aqcoe6G076100, Aqcoe6G080200, Aqcoe6G084600, Aqcoe6G085800, Aqcoe6G094300, Aqcoe6G097700, Aqcoe6G111300, Aqcoe6G115500, Aqcoe6G129300, Aqcoe6G129400, Aqcoe6G133000, Aqcoe6G137000, Aqcoe6G138000,
Aqcoe6G141200, Aqcoe6G141300, Aqcoe6G141600, Aqcoe6G142500, Aqcoe6G143000, Aqcoe6G152300, Aqcoe6G152600, Aqcoe6G154500, Aqcoe6G157300, Aqcoe6G160700, Aqcoe6G195200, Aqcoe6G195500, Aqcoe6G206000, Aqcoe6G213300, Aqcoe6G213900, Aqcoe6G219600, Aqcoe6G222200, Aqcoe6G224500, Aqcoe6G225200, Aqcoe6G226100, Aqcoe6G227300, Aqcoe6G234500, Aqcoe6G235600, Aqcoe6G238400, Aqcoe6G249600,
Aqcoe6G251500, Aqcoe6G251600, Aqcoe6G254800, Aqcoe6G256000, Aqcoe6G260500, Aqcoe6G262100, Aqcoe6G263200, Aqcoe6G263400, Aqcoe6G263900, Aqcoe6G264000, Aqcoe6G265000, Aqcoe6G265200, Aqcoe6G265600, Aqcoe6G284800, Aqcoe6G294000, Aqcoe6G298900, Aqcoe6G300100, Aqcoe6G302600, Aqcoe6G306000, Aqcoe6G308800, Aqcoe6G309200, Aqcoe6G309300, Aqcoe7G000500, Aqcoe7G007600, Aqcoe7G010500,
Aqcoe7G017000, Aqcoe7G021200, Aqcoe7G031100, Aqcoe7G037100, Aqcoe7G043400, Aqcoe7G049400, Aqcoe7G053100, Aqcoe7G068000, Aqcoe7G070700, Aqcoe7G072500, Aqcoe7G075000, Aqcoe7G082200, Aqcoe7G084400, Aqcoe7G090300, Aqcoe7G091600, Aqcoe7G096200, Aqcoe7G097100, Aqcoe7G097700, Aqcoe7G105500, Aqcoe7G105700, Aqcoe7G109100, Aqcoe7G115500, Aqcoe7G116600, Aqcoe7G118500, Aqcoe7G122200,
Aqcoe7G132900, Aqcoe7G136800, Aqcoe7G140600, Aqcoe7G156300, Aqcoe7G157700, Aqcoe7G160100, Aqcoe7G164800, Aqcoe7G169400, Aqcoe7G171000, Aqcoe7G172300, Aqcoe7G172400, Aqcoe7G174100, Aqcoe7G180300, Aqcoe7G184200, Aqcoe7G186400, Aqcoe7G195200, Aqcoe7G199700, Aqcoe7G212200, Aqcoe7G221600, Aqcoe7G221700, Aqcoe7G226900, Aqcoe7G228200, Aqcoe7G229200, Aqcoe7G230400, Aqcoe7G231100,
Aqcoe7G251400, Aqcoe7G255900, Aqcoe7G261700, Aqcoe7G263800, Aqcoe7G266200, Aqcoe7G268600, Aqcoe7G275900, Aqcoe7G281400, Aqcoe7G282700, Aqcoe7G288100, Aqcoe7G290300, Aqcoe7G296400, Aqcoe7G300300, Aqcoe7G300500, Aqcoe7G302000, Aqcoe7G307800, Aqcoe7G310200, Aqcoe7G314000, Aqcoe7G314100, Aqcoe7G322200, Aqcoe7G322300, Aqcoe7G326300, Aqcoe7G327300, Aqcoe7G327900, Aqcoe7G331300,
Aqcoe7G335000, Aqcoe7G339000, Aqcoe7G339800, Aqcoe7G351100, Aqcoe7G352200, Aqcoe7G355200, Aqcoe7G359300, Aqcoe7G362200, Aqcoe7G364900, Aqcoe7G368300, Aqcoe7G374400, Aqcoe7G375800, Aqcoe7G384000, Aqcoe7G386700, Aqcoe7G403200, Aqcoe7G406500, Aqcoe7G406600, Aqcoe7G414600, Aqcoe7G419500, Aqcoe7G423100, Aqcoe7G426800, Aqcoe7G429400, Aqcoe7G432900, Aqcoe7G437900, Aqcoe7G439700

Regulon: Aqcoe6G153100 targets
